One carbon pool by folate - Shewanella marisflavi
KEGG pathway smav00670
Organism: Shewanella marisflavi (Prokaryotes > Bacteria > other Gammaproteobacteria > Shewanella)
Projected from a reference pathway through KEGG orthologs, so not all of it need apply to this organism.
Class: Metabolism > Metabolism of cofactors and vitamins

C1-unit interconversion, prokaryotes (module M00140, complete in this genome):
1. Tetrahydrofolate <=> 5,10-Methylenetetrahydrofolate. 5,10-Methylenetetrahydrofolate + Glycine + H2O <=> Tetrahydrofolate + L-Serine (R00945, EC 2.1.2.1). Catalysed by glycine hydroxymethyltransferase: glyA (CFF01_13470).
2. 5,10-Methylenetetrahydrofolate <=> 5,10-Methenyltetrahydrofolate. 5,10-Methylenetetrahydrofolate + NADP+ <=> 5,10-Methenyltetrahydrofolate + NADPH (R01220, EC 1.5.1.5). Catalysed by methylenetetrahydrofolate dehydrogenase (NADP+) / methenyltetrahydrofolate cyclohydrolase: CFF01_06735.
3. 5,10-Methenyltetrahydrofolate <=> 10-Formyltetrahydrofolate. 5,10-Methenyltetrahydrofolate + H2O <=> 10-Formyltetrahydrofolate + H+ (R01655, EC 3.5.4.9). Catalysed by methylenetetrahydrofolate dehydrogenase (NADP+) / methenyltetrahydrofolate cyclohydrolase: CFF01_06735.
4. 10-Formyltetrahydrofolate <=> Tetrahydrofolate. Tetrahydrofolate + Formate + ATP <=> ADP + Orthophosphate + 10-Formyltetrahydrofolate (R00943, EC 6.3.4.3). Catalysed by formate--tetrahydrofolate ligase: CFF01_02160.

Further reactions:
* 5-Methyltetrahydrofolate <=> Tetrahydrofolate. 5-Methyltetrahydrofolate + L-Homocysteine <=> Tetrahydrofolate + L-Methionine (R00946, EC 2.1.1.13). Catalysed by 5-methyltetrahydrofolate--homocysteine methyltransferase: CFF01_03390.
* Tetrahydrofolate <=> 5,10-Methylenetetrahydrofolate. [Protein]-S8-aminomethyldihydrolipoyllysine + Tetrahydrofolate <=> Dihydrolipoylprotein + 5,10-Methylenetetrahydrofolate + Ammonia (R04125, EC 2.1.2.10). Catalysed by glycine cleavage system T protein (aminomethyltransferase): gcvT (CFF01_04015).
* 5,10-Methylenetetrahydrofolate <=> Dihydrofolate. dUMP + 5,10-Methylenetetrahydrofolate <=> Dihydrofolate + dTMP (R02101, EC 2.1.1.45). Catalysed by thymidylate synthase: CFF01_14210.
* Dihydrofolate <=> Tetrahydrofolate. Tetrahydrofolate + NAD+ <=> Dihydrofolate + NADH + H+ (R00936, EC 1.5.1.3). Catalysed by dihydrofolate reductase: CFF01_15135; dihydromonapterin reductase / dihydrofolate reductase: CFF01_00230.
* Dihydrofolate <=> Tetrahydrofolate. Tetrahydrofolate + NADP+ <=> Dihydrofolate + NADPH + H+ (R00939, EC 1.5.1.3). Catalysed by dihydrofolate reductase: CFF01_15135; dihydromonapterin reductase / dihydrofolate reductase: CFF01_00230.
* 5,10-Methylenetetrahydrofolate => 5-Methyltetrahydrofolate. 5-Methyltetrahydrofolate + NAD+ <=> 5,10-Methylenetetrahydrofolate + NADH + H+ (R07168, EC 1.5.1.54). Catalysed by methylenetetrahydrofolate reductase (NADH): metF (CFF01_02495).
* 5,10-Methenyltetrahydrofolate => Folinic acid. Folinic acid <=> 5,10-Methenyltetrahydrofolate + H2O (R02300, EC 2.1.2.10). Catalysed by glycine cleavage system T protein (aminomethyltransferase): gcvT.
* Folinic acid => 5,10-Methenyltetrahydrofolate. ATP + Folinic acid + H+ <=> ADP + Orthophosphate + 5,10-Methenyltetrahydrofolate (R02301, EC 6.3.3.2). Catalysed by 5-formyltetrahydrofolate cyclo-ligase: CFF01_03980.
* 5,10-Methenyltetrahydrofolate => Tetrahydrofolate. 5'-Phosphoribosylglycinamide + 5,10-Methenyltetrahydrofolate + H2O <=> 5'-Phosphoribosyl-N-formylglycinamide + Tetrahydrofolate (R04326, EC 2.1.2.2). Catalysed by phosphoribosylglycinamide formyltransferase 1: CFF01_11785.
* 10-Formyltetrahydrofolate => Tetrahydrofolate. 10-Formyltetrahydrofolate + H2O <=> Formate + Tetrahydrofolate (R00944, EC 3.5.1.10). Catalysed by formyltetrahydrofolate deformylase: purU (CFF01_06115).
* 10-Formyltetrahydrofolate => Tetrahydrofolate. L-Methionyl-tRNA + 10-Formyltetrahydrofolate <=> Tetrahydrofolate + N-Formylmethionyl-tRNA (R03940, EC 2.1.2.9). Catalysed by methionyl-tRNA formyltransferase: CFF01_18535.
* 10-Formyltetrahydrofolate <=> Tetrahydrofolate. 10-Formyltetrahydrofolate + 5'-Phosphoribosylglycinamide <=> Tetrahydrofolate + 5'-Phosphoribosyl-N-formylglycinamide (R04325, EC 2.1.2.2). Catalysed by phosphoribosylglycinamide formyltransferase 1: CFF01_11785.
* 10-Formyltetrahydrofolate <=> Tetrahydrofolate. 10-Formyltetrahydrofolate + 1-(5'-Phosphoribosyl)-5-amino-4-imidazolecarboxamide <=> Tetrahydrofolate + 1-(5'-Phosphoribosyl)-5-formamido-4-imidazolecarboxamide (R04560, EC 2.1.2.3). Catalysed by phosphoribosylaminoimidazolecarboxamide formyltransferase / IMP cyclohydrolase: purH (CFF01_16760).
* Folate => Tetrahydrofolate. Tetrahydrofolate + 2 NAD+ <=> Folate + 2 NADH + 2 H+ (R00937, EC 1.5.1.3). Catalysed by dihydrofolate reductase: CFF01_15135.
* Folate => Tetrahydrofolate. Tetrahydrofolate + 2 NADP+ <=> Folate + 2 NADPH + 2 H+ (R00940, EC 1.5.1.3). Catalysed by dihydrofolate reductase: CFF01_15135.
* Folate <=> Dihydrofolate. Dihydrofolate + NAD+ <=> Folate + NADH + H+ (R02235, EC 1.5.1.3). Catalysed by dihydrofolate reductase: CFF01_15135.
* Folate <=> Dihydrofolate. Dihydrofolate + NADP+ <=> Folate + NADPH + H+ (R02236, EC 1.5.1.3). Catalysed by dihydrofolate reductase: CFF01_15135.

Modules complete in this genome:
* Tetrahydrofolate biosynthesis, GTP => THF (M00126)
* C1-unit interconversion, prokaryotes (M00140)
* Glycine cleavage system (M00621)
